L-serine biosynthesis in Cyanoderma ruficeps

Class: Amino-acid biosynthesis. Proteins placed by automatic annotation (unreviewed entries).

Sub-pathway: L-serine from 3-phospho-D-glycerate
Step 1 of 3: phosphoglycerate dehydrogenase (EC 1.1.1.95). Genes: ENSCRFG00000004948.1 (A0A8C3P3A9)
  (2R)-3-phosphoglycerate + NAD(+) = 3-phosphooxypyruvate + NADH + H(+) [RHEA:12641]
Step 2 of 3: phosphoserine transaminase (EC 2.6.1.52). Genes: ENSCRFG00000011872.1 (A0A8C3R385)
  O-phospho-L-serine + 2-oxoglutarate = 3-phosphooxypyruvate + L-glutamate [RHEA:14329]
Step 3 of 3: phosphoserine phosphatase (EC 3.1.3.3). Genes: ENSCRFG00000001379.1 (A0A8C3NUX2)
  O-phospho-D-serine + H2O = D-serine + phosphate [RHEA:24873]
  O-phospho-L-serine + H2O = L-serine + phosphate [RHEA:21208]
